Thiamine metabolism - Plectropomus leopardus (leopard coralgrouper)
KEGG pathway plep00730
Organism: Plectropomus leopardus (leopard coralgrouper) (Eukaryotes > Animals > Fishes > other Teleostei)
Derived from the reference map by orthology, which does not show that the pathway is active here.
Class: Metabolism > Metabolism of cofactors and vitamins

## Reactions
- Thiamin monophosphate => Thiamine. Thiamin monophosphate + H2O <=> Thiamine + Orthophosphate (R02135, EC 3.1.3.1, 3.1.3.2). Catalysed by alkaline phosphatase: alpi.1 (121940544), alpi.2 (121941124), alp3 (121943372), alpl (121959825); low molecular weight phosphotyrosine protein phosphatase: acp1 (121955442).
- Thiamine => Thiamin diphosphate. ATP + Thiamine <=> AMP + Thiamin diphosphate (R00619, EC 2.7.6.2). Catalysed by thiamine pyrophosphokinase: tpk1 (121960529).
- Thiamin diphosphate => Thiamin monophosphate. Thiamin diphosphate + H2O <=> Thiamin monophosphate + Orthophosphate (R00615, EC 3.6.1.15). Catalysed by nucleoside-triphosphatase: ntpcr (121954760).
- Thiamin triphosphate => Thiamin diphosphate. Thiamin triphosphate + H2O <=> Thiamin diphosphate + Orthophosphate (R00618, EC 3.6.1.28). Catalysed by thiamine-triphosphatase: thtpa (121960386).
- [Enzyme]-cysteine + L-Cysteine => [Enzyme]-S-sulfanylcysteine. [Enzyme]-cysteine + L-Cysteine <=> [Enzyme]-S-sulfanylcysteine + L-Alanine (R07460, EC 2.8.1.7). Catalysed by cysteine desulfurase: nfs1 (121960002).
